One subsystem of Path2Models BMID000000140898, a genome-scale metabolic model of Anabaena variabilis (strain ATCC 29413 / PCC 7937): 6 reactions and 4 genes.
The model assigns no subsystems; reactions are grouped by the KEGG pathway of their KEGG reaction, so a group may be only a fragment of its pathway. Arrows are two-way because the pipeline did not curate directions.

reaction | equation | compartment | EC | gene rule | PMID
R07771 | AMP + a [lipoyl-carrier protein] N6-lipoyl-L-lysine <=> lipoyl-AMP(1-) + apoprotein | intracellular | 2.7.7.63 | Ava_4350 | -
ATP:lipoate adenylyltransferase | H(+) + lipoate + ATP <=> diphosphate(3-) + lipoyl-AMP(1-) | intracellular | 2.7.7.63 | Ava_4350 | -
lipoyl-[acp]:protein N6-lipoyltransferase | holo-[acyl-carrier protein] + a [lipoyl-carrier protein] N6-lipoyl-L-lysine <=> Lipoyl-[acp] + apoprotein | intracellular | 2.3.1.181 | Ava_3883 | -
octanoyl-[acp]:sulfur sulfurtransferase | 2 5'-deoxyadenosine + 2 L-methionine zwitterion + Lipoyl-[acp] <=> 2 S-adenosyl-L-methionine + 2 a sulfur acceptor + octanoyl-[acyl-carrier protein] | intracellular | 2.8.1.8 | Ava_1162 or Ava_3006 | -
protein N6-(octanoyl)lysine:sulfur sulfurtransferase | 2 5'-deoxyadenosine + 2 L-methionine zwitterion + a [lipoyl-carrier protein] N6-lipoyl-L-lysine <=> 2 S-adenosyl-L-methionine + Protein N6-(octanoyl)lysine + 2 a sulfur acceptor | intracellular | 2.8.1.8 | Ava_1162 or Ava_3006 | -
octanoyl-[acp]:protein N6-octanoyltransferase | apoprotein + octanoyl-[acyl-carrier protein] <=> Protein N6-(octanoyl)lysine + holo-[acyl-carrier protein] | intracellular | 2.3.1.181 | Ava_3883 | -

Genes: Ava_1162, Ava_3006, Ava_3883, Ava_4350

Subsystem: Lipoic acid metabolism